One subsystem of EMBL GEMs Shimwellia blattae DSM 4481 NBRC 105725, a genome-scale metabolic model of Shimwellia blattae DSM 4481 NBRC 105725: 6 reactions and 8 genes.
The model file names no subsystems; reactions are grouped by the subsystem or pathway that their identifiers have in BiGG, VMH, KEGG or MetaCyc, so a group may be only a fragment of its pathway.

1. Glutaminase, EC 6.3.5.5
   L-Glutamine + H2O -> L-Glutamate + Ammonium  (periplasm)
   Genes: WP_002440310.1 or WP_002444114.1

2. Glutamine synthetase, EC 6.3.1.2
   ATP + L-Glutamate + Ammonium -> ADP + L-Glutamine + H+ + Phosphate  (cytosol)
   Genes: WP_002442518.1

3. Glutaminase, EC 6.3.5.5
   L-Glutamine + H2O -> L-Glutamate + Ammonium  (cytosol)
   Genes: WP_002443250.1 or WP_002443965.1 or WP_002444114.1

4. Glutamate dehydrogenase  NAD, EC 1.4.1.4
   L-Glutamate + H2O + NAD+ -> 2-Oxoglutarate + H+ + NADH + Ammonium  (cytosol)
   Genes: WP_002440315.1

5. Glutamate dehydrogenase (NADP), EC 1.4.1.4
   L-Glutamate + H2O + NADP+ <-> 2-Oxoglutarate + H+ + NADPH + Ammonium  (cytosol)
   Genes: WP_002440315.1

6. Glutamate synthase (NADPH), EC 1.4.1.13
   2-Oxoglutarate + L-Glutamine + H+ + NADPH -> 2 L-Glutamate + NADP+  (cytosol)
   Genes: WP_002442066.1 and WP_002442068.1

Subsystem: Glutamate metabolism